L-valine biosynthesis in Komagataella phaffii CBS 7435

Class: Amino-acid biosynthesis. Proteins placed by automatic annotation (unreviewed entries).

Sub-pathway: L-valine from pyruvate
Step 1 of 4: acetolactate synthase (EC 2.2.1.6). Genes: ILV2 (PP7435_Chr4-1774, A0A1G4KQX9)
  2 pyruvate + H(+) = (2S)-2-acetolactate + CO2 [RHEA:25249]
Step 2 of 4: ketol-acid reductoisomerase (NADP(+)) (EC 1.1.1.86); ketol-acid reductoisomerase [NAD(P)(+)] (EC 1.1.1.383). Genes: ILV5 (PP7435_Chr1-0750, F2QMT7)
  (2R)-2,3-dihydroxy-3-methylbutanoate + NADP(+) = (2S)-2-acetolactate + NADPH + H(+) [RHEA:22068]
  (2R,3R)-2,3-dihydroxy-3-methylpentanoate + NADP(+) = (S)-2-ethyl-2-hydroxy-3-oxobutanoate + NADPH + H(+) [RHEA:13493]
Step 3 of 4: dihydroxy-acid dehydratase (EC 4.2.1.9). Genes: ILV3 (PP7435_Chr1-1254, F2QPQ0)
  (2R)-2,3-dihydroxy-3-methylbutanoate = 3-methyl-2-oxobutanoate + H2O [RHEA:24809]
  (2R,3R)-2,3-dihydroxy-3-methylpentanoate = (S)-3-methyl-2-oxopentanoate + H2O [RHEA:27694]

Not placed at a step:
Other members. Genes: ILV6 (PP7435_Chr2-0708, F2QSL6)
